poly-hydroxy fatty acids biosynthesis

Organism: Quercus suber
Source: CorkoakCyc enzyme list, placed on PMN pathways by enzyme name (computationally predicted pathway/genome database)

Identifier: PWY-6710
Synonyms: free fatty acid epoxidation via a P450
Pathway class: Hydroxylated Fatty Acid Biosynthesis
Linked pathways: 9,10-epoxystearate -> cutin biosynthesis
Evidence in the reference record: experimental
References: PMID 19120447

Summary (from the reference record of this pathway):
An Arabidopsis cytochrome P450, CYP77A4, was shown to catalyze expoxidation of free fatty acids, the first one of its kind characterized in plants [PMID 19120447]. The epoxides can be further metabolized by epoxide hydrolases and fatty acid hydroxylases to diols and poly-hydroxy fatty acids. Some of the derived metabolites are cutin monomers, i.e. 18-hydroxy-9,10-epoxystearate (see cutin biosynthesis), some others have antifungal properties possibly involved in plant defense, i.e. 12,13,17-trihydroxyoctadeca-9-enoate.

Steps:
1. α-linolenate + NADPH + dioxygen + H+ => (9Z,12Z)-15,16-epoxyoctadeca-9,12-dienoate + NADP+ + H2O (EC 1.14.13; RXN-12139)
   enzyme: linolenate epoxidase, encoded by LOC112025697, LOC112025698, LOC112026350, LOC112026531, LOC111983145, LOC111996820, LOC111997224, LOC112033928, LOC112015396, LOC112039304, LOC112039305, LOC112001422
2. (9Z,12Z)-15,16-epoxyoctadeca-9,12-dienoate + H2O => (9Z,12Z)-15,16-dihydroxyoctadeca-9,12-dienoate (EC 3.3.2.10; RXN-12140)
   no enzyme is linked to this step in the database
3. α-linolenate + dioxygen + NADPH + H+ => (12Z,15Z)-9,10-epoxyoctadeca-12,15-dienoate + NADP+ + H2O (EC 1.14.13; RXN-12137)
   enzyme: linolenate epoxidase, encoded by LOC112025697, LOC112025698, LOC112026350, LOC112026531, LOC111983145, LOC111996820, LOC111997224, LOC112033928, LOC112015396, LOC112039304, LOC112039305, LOC112001422
4. (12Z,15Z)-9,10-epoxyoctadeca-12,15-dienoate + H2O => (12Z,15Z)-9,10-dihydroxyoctadeca-12,15-dienoate (EC 3.3.2.10; RXN-12141)
   no enzyme is linked to this step in the database
5. α-linolenate + dioxygen + NADPH + H+ => (9Z,15Z)-12,13-epoxy-octadeca-9,15-dienoate + NADP+ + H2O (EC 1.14.13; RXN-12138)
   enzyme: linolenate epoxidase, encoded by LOC112025697, LOC112025698, LOC112026350, LOC112026531, LOC111983145, LOC111996820, LOC111997224, LOC112033928, LOC112015396, LOC112039304, LOC112039305, LOC112001422
6. (9Z,15Z)-12,13-epoxy-octadeca-9,15-dienoate + H2O => (9Z,15Z)-12,13-dihydroxyoctadeca-9,15-dienoate (EC 3.3.2.10; RXN-12142)
   no enzyme is linked to this step in the database
7. a [glycerolipid]-linoleate + 2 ferrocytochrome b5 + dioxygen + 2 H+ => a [glycerolipid]-vernolate + 2 ferricytochrome b5 + H2O (EC 1.14.18; RXN-9703)
   enzyme: linoleate 12-epoxygenase, encoded by LOC112025697, LOC112025698, LOC112026350, LOC112026531, LOC111983145, LOC111996820, LOC111997224, LOC112033928, LOC112015396, LOC112039304, LOC112039305, LOC112001422
8. vernolate + NADPH + dioxygen + H+ => 9,10-12,13-diepoxyoctadecanoate + NADP+ + H2O (EC 1.14.13; RXN-12136)
   enzyme: vernolate expoxidase, encoded by LOC112025697, LOC112025698, LOC112026350, LOC112026531, LOC111983145, LOC111996820, LOC111997224, LOC112033928, LOC112015396, LOC112039304, LOC112039305, LOC112001422
9. vernolate + H2O => (9Z)-12,13-dihydroxyoctadeca-9-enoate (EC 3.3.2.10; RXN-12134)
   no enzyme is linked to this step in the database
10. (9Z)-12,13-dihydroxyoctadeca-9-enoate + dioxygen + NADPH + H+ => (9Z)-12,13,17-trihydroxyoctadeca-9-enoate + NADP+ + H2O (EC 1.14.13; RXN-12135)
   no enzyme is linked to this step in the database
11. oleate + NADPH + dioxygen + H+ => 9,10-epoxystearate + NADP+ + H2O (EC 1.14.13; RXN-12143)
   enzyme: oleate epoxidase, encoded by LOC112025697, LOC112025698, LOC112026350, LOC112026531, LOC111983145, LOC111996820, LOC111997224, LOC112033928, LOC112015396, LOC112039304, LOC112039305, LOC112001422

Genes (12): LOC112025697, LOC112025698, LOC112026350, LOC112026531, LOC111983145, LOC111996820, LOC111997224, LOC112033928, LOC112015396, LOC112039304, LOC112039305, LOC112001422
